Organism: Paenarthrobacter aurescens. Proteins placed by automatic annotation (unreviewed entries).

Other members. Genes: pafA (AAU01_20290, A0A4Y3NBH6), prcB (AAU01_20270, A0A4Y3NC46), prcA (AAU01_20280, A0A4Y3NDE9), pup (AAU01_20260, A0A4Y3NJW4)

Pathway: proteasomal Pup-dependent pathway (protein degradation) in Paenarthrobacter aurescens.
